A KEGG organism pathway
Organism: Bdellovibrio bacteriovorus Tiberius (Prokaryotes > Bacteria > Bdellovibrionota > Bdellovibrio)
Derived from the reference map by orthology, which does not show that the pathway is active here.

Reactions
- Nitrite => Nitric oxide. Nitric oxide + H2O + Ferricytochrome c <=> Nitrite + Ferrocytochrome c + H+ (R00783, EC 1.7.2.1). Catalysed by nitrite reductase (NO-forming): Bdt_2523.
- Nitrite => Nitric oxide. Nitric oxide + H2O + Oxidized azurin <=> Nitrite + Reduced azurin + H+ (R00785, EC 1.7.2.1). Catalysed by nitrite reductase (NO-forming): Bdt_2523.
- Nitric oxide => Nitrous oxide. 2 Nitric oxide + 2 Ferrocytochrome c + 2 H+ <=> Nitrous oxide + 2 Ferricytochrome c + H2O (R00294, EC 1.7.2.5). Catalysed by nitric oxide reductase subunit B: norB (Bdt_2743).
- Nitrite => Ammonia. Ammonia + 2 H2O + 6 Ferricytochrome c <=> Nitrite + 6 Ferrocytochrome c + 6 H+ (R05712, EC 1.7.2.2). Catalysed by nitrite reductase (cytochrome c-552): nrfA (Bdt_2762); cytochrome c nitrite reductase small subunit: nrfH (Bdt_2761).
- Ammonia => L-Glutamine. ATP + L-Glutamate + Ammonia <=> ADP + Orthophosphate + L-Glutamine (R00253, EC 6.3.1.2). Catalysed by glutamine synthetase: glnA (Bdt_0263).
- L-Glutamate <=> Ammonia. L-Glutamate + NAD+ + H2O <=> 2-Oxoglutarate + Ammonia + NADH + H+ (R00243, EC 1.4.1.3). Catalysed by glutamate dehydrogenase (NAD(P)+): Bdt_0683.
- L-Glutamate <=> Ammonia. L-Glutamate + NADP+ + H2O <=> 2-Oxoglutarate + Ammonia + NADPH + H+ (R00248, EC 1.4.1.3). Catalysed by glutamate dehydrogenase (NAD(P)+): Bdt_0683.
- CO2 => HCO3-. HCO3- + H+ <=> CO2 + H2O (R10092, EC 4.2.1.1). Catalysed by carbonic anhydrase: Bdt_1711, cah (Bdt_2214).
- 2-Nitropropane => Nitrite. Ethylnitronate + Oxygen + Reduced FMN <=> Acetaldehyde + Nitrite + FMN + H2O (R00025, EC 1.13.12.16). Catalysed by nitronate monooxygenase: Bdt_0549, Bdt_2121.

The pathway described above: Nitrogen metabolism - Bdellovibrio bacteriovorus Tiberius
KEGG pathway bbat00910
Class: Metabolism > Energy metabolism

The biological process of the nitrogen cycle is a complex interplay among different microorganisms catalyzing different reactions, where nitrogen is found in various oxidation states ranging from +5 in nitrate to -3 in ammonia. The core nitrogen cycle involves four reduction pathways and two oxidation pathways. Nitrogen fixation is the process of reducing atmospheric molecular nitrogen to ammonia, a biologically useful reduced form incorporated into amino acids and other vital compounds. The ability of fixing atmospheric nitrogen by the nitrogenase enzyme complex is present in restricted prokaryotes (diazotrophs). The other reduction pathways are assimilatory nitrate reduction and dissimilatory nitrate reduction both for conversion to ammonia, and denitrification. Denitrification is a respiration in which nitrate or nitrite is reduced as a terminal electron acceptor under low oxygen or anoxic conditions, producing gaseous nitrogen compounds (N2, NO and N2O) to the atmosphere. The two oxidation pathways are nitrification and anaerobic ammonium oxidation (anammox). Nitrification is the oxidation of ammonia (NH3) with oxygen into nitrite followed by the oxidation of nitrite into nitrate. The first step is performed by ammonia-oxidizing microorganisms (e.g., Nitrosomonas and Nitrosococcus) and the second step by nitrite-oxidizing microorganisms (e.g., Nitrobacter). Anammox is a biochemical process of oxidizing ammonium (NH4+) into dinitrogen gas (N2) using nitrite as an electron acceptor. It occurs in the anammoxosome, a membrane bound compartment inside the cytoplasm, of anammox bacteria (e.g., Planctomycetes).
